Erythritol degradation in Qipengyuania gaetbuli

Class: Carbohydrate metabolism. Proteins placed by automatic annotation (unreviewed entries).

Member: L-erythrulose-1-phosphate isomerase (EC 5.3.1.33). Genes: tpiA (GRI42_04000, A0A844XY32)
  L-erythrulose 1-phosphate = D-erythrulose 4-phosphate [RHEA:49588]
